Lysine degradation - Modestobacter sp. L9-4
KEGG pathway mom00310
Organism: Modestobacter sp. L9-4 (Prokaryotes > Bacteria > Actinomycetota > Modestobacter)
Projected from a reference pathway through KEGG orthologs, so not all of it need apply to this organism.
Only part of this genome's gene assignments is listed here.
Class: Metabolism > Amino acid metabolism

[Reactions]
* Enzyme N6-(dihydrolipoyl)lysine => Enzyme N6-(lipoyl)lysine. Enzyme N6-(dihydrolipoyl)lysine + NAD+ <=> Enzyme N6-(lipoyl)lysine + NADH + H+ (R07618, EC 1.8.1.4). Catalysed by dihydrolipoyl dehydrogenase: lpdA (KUM42_18125).
